Protein biosynthesis > mRNA quality control > Exon Junction complex (EJC) > core components > helicase component eIF4A3
Chenopodium quinoa, MapMan bin assignment (PLAZA 5.0)

Identifier: 17.3.1.1.1
Parent bin: Protein biosynthesis > mRNA quality control > Exon Junction complex (EJC) > core components

Genes assigned to this bin (1):
- LOC110716748 (eukaryotic initiation factor 4A-3)
